Pathway: Mismatch repair - Hemiscyllium ocellatum (epaulette shark)
KEGG pathway hoc03430
Organism: Hemiscyllium ocellatum (epaulette shark) (Eukaryotes > Animals > other Vertebrates > Cartilaginous fishes)
Genes are placed on KEGG's reference pathway by orthology. The organism may not use every step.
Class: Genetic Information Processing > Replication and repair

DNA mismatch repair (MMR) is a highly conserved biological pathway that plays a key role in maintaining genomic stability. MMR corrects DNA mismatches generated during DNA replication, thereby preventing mutations from becoming permanent in dividing cells. MMR also suppresses homologous recombination and was recently shown to play a role in DNA damage signaling. Defects in MMR are associated with genome-wide instability, predisposition to certain types of cancer including HNPCC, resistance to certain chemotherapeutic agents, and abnormalities in meiosis and sterility in mammalian systems. The Escherichia coli MMR pathway has been extensively studied and is well characterized. In E. coli, the mismatch-activated MutS-MutL-ATP complex licenses MutH to incise the nearest unmethylated GATC sequence. UvrD and an exonuclease generate a gap. This gap is filled by pol III and DNA ligase. The GATC sites are then methylated by Dam. Several human MMR proteins have been identified based on their homology to E. coli MMR proteins. These include human homologs of MutS and MutL. Although E. coli MutS and MutL proteins are homodimers, human MutS and MutL homologs are heterodimers. The role of hemimethylated dGATC sites as a signal for strand discrimination is not conserved from E. coli to human. Human MMR is presumed to be nick-directed in vivo, and is thought to discriminate daughter and template strands using a strand-specific nick.

Genes:
- pold1 (132831376): DNA polymerase delta catalytic subunit isoform X1 [K02327; EC 2.7.7.7]
- pold2 (132837051): DNA polymerase delta subunit 2 [K02328]
- ssbp1 (132823349): single-strand DNA-binding protein [K03111]
- pold3 (132816908): DNA polymerase delta subunit 3 [K03504]
- pold4 (132834488): DNA polymerase delta subunit 4 [K03505]
- pcna (132837054): proliferating cell nuclear antigen [K04802]
- rpa1 (132830316): replication factor A1 [K07466]
- mlh1 (132812138): DNA mismatch repair protein MLH1 [K08734]
- 132830746: DNA mismatch repair protein MLH1 [K08734]
- msh2 (132819705): DNA mismatch repair protein MSH2 [K08735]
- msh3 (132827342): DNA mismatch repair protein MSH3 [K08736]
- msh6 (132819703): DNA mismatch repair protein MSH6 [K08737]
- mlh3 (132818242): DNA mismatch repair protein MLH3 [K08739]
- 132829822: replication factor A2 [K10739]
- rpa2 (132829945): replication factor A2 [K10739]
- rpa3 (132815690): replication factor A3 [K10740]
- exo1 (132819363): exonuclease 1 [K10746; EC 3.1.-.-]
- lig1 (132837345): DNA ligase 1 [K10747; EC 6.5.1.1, 6.5.1.6, 6.5.1.7]
- rfc1 (132815732): replication factor C subunit 1 [K10754]
- rfc4 (132821408): replication factor C subunit 4 [K10755]
- rfc2 (132830562): replication factor C subunit 2 [K10755]
- rfc3 (132816815): replication factor C subunit 3 [K10756]
- rfc5 (132827369): replication factor C subunit 5 isoform X1 [K10756]
- pms2 (132825171): DNA mismatch repair protein PMS2 [K10858]
